FMN biosynthesis in Aureobasidium melanogenum CBS 110374

Class: Cofactor biosynthesis. Proteins placed by automatic annotation (unreviewed entries).

Sub-pathway: FMN from riboflavin (ATP route)
Step 1 of 1: riboflavin kinase (EC 2.7.1.26). Genes: M437DRAFT_43333 (A0A074VUY7)
  riboflavin + ATP = FMN + ADP + H(+) [RHEA:14357]
